Other glycan degradation - Tyto alba (Barn owl)
KEGG pathway tala00511
Organism: Tyto alba (Barn owl) (Eukaryotes > Animals > Birds > Strigiformes)
Projected from a reference pathway through KEGG orthologs, so not all of it need apply to this organism.
Class: Metabolism > Glycan biosynthesis and metabolism

## Genes
* NEU2 (104363873): sialidase-2 isoform X1 [K12357; EC 3.2.1.18]
* NEU3 (116961109): sialidase-3 isoform X1 [K12357; EC 3.2.1.18]
* NEU4 (116961491): sialidase-4 [K12357; EC 3.2.1.18]
* GLB1 (104364833): beta-galactosidase [K12309; EC 3.2.1.23]
* HEXA (104363824): beta-hexosaminidase subunit alpha isoform X1 [K12373; EC 3.2.1.52]
* HEXB (104368747): beta-hexosaminidase subunit beta [K12373; EC 3.2.1.52]
* HEXD (104355818): hexosaminidase D isoform X1 [K14459; EC 3.2.1.52]
* 116961354: hexosaminidase D-like [K14459; EC 3.2.1.52]
* MAN2C1 (104362217): alpha-mannosidase 2C1 isoform X1 [K01191; EC 3.2.1.24]
* MAN2B2 (104362182): epididymis-specific alpha-mannosidase isoform X1 [K12312; EC 3.2.1.24]
* MANBA (104361221): beta-mannosidase isoform X1 [K01192; EC 3.2.1.25]
* ENGASE (116963120): cytosolic endo-beta-N-acetylglucosaminidase [K01227; EC 3.2.1.96]
* FUCA1 (104360252): tissue alpha-L-fucosidase [K01206; EC 3.2.1.51]
* FUCA2 (104365258): plasma alpha-L-fucosidase isoform X1 [K01206; EC 3.2.1.51]
* AGA (104366584): N(4)-(beta-N-acetylglucosaminyl)-L-asparaginase [K01444; EC 3.5.1.26]
* 104366019: lysosomal acid glucosylceramidase isoform X1 [K01201; EC 3.2.1.45]
* 104366657: lysosomal acid glucosylceramidase [K01201; EC 3.2.1.45]
* 122152381: lysosomal acid glucosylceramidase-like [K01201; EC 3.2.1.45]
* GBA2 (104358124): non-lysosomal glucosylceramidase isoform X2 [K17108; EC 3.2.1.45]
